Nitrate reduction (assimilation) in Micromonospora carbonacea

Class: Nitrogen metabolism. Proteins placed by automatic annotation (unreviewed entries).

Member: assimilatory sulfite reductase (ferredoxin) (EC 1.8.7.1). Genes: GA0070563_101519 (A0A1C4UHU5)
  hydrogen sulfide + 6 oxidized [2Fe-2S]-[ferredoxin] + 3 H2O = sulfite + 6 reduced [2Fe-2S]-[ferredoxin] + 7 H(+) [RHEA:23132]
